Thiamine diphosphate biosynthesis in Kosakonia oryziphila

Class: Cofactor biosynthesis. Proteins placed by automatic annotation (unreviewed entries).

Sub-pathway: 4-methyl-5-(2-phosphoethyl)-thiazole from 5-(2-hydroxyethyl)-4-methylthiazole
Step 1 of 1: hydroxyethylthiazole kinase (EC 2.7.1.50). Genes: thiM (GA0061070_100563, A0A1C4AQA6)
  5-(2-hydroxyethyl)-4-methylthiazole + ATP = 4-methyl-5-(2-phosphooxyethyl)-thiazole + ADP + H(+) [RHEA:24212]

Sub-pathway: thiamine phosphate from 4-amino-2-methyl-5-diphosphomethylpyrimidine and 4-methyl-5-(2-phosphoethyl)-thiazole
Step 1 of 1: thiamine phosphate synthase (EC 2.5.1.3). Genes: thiE (GA0061070_106716, A0A1C4GGH7)
  2-[(2R,5Z)-2-carboxy-4-methylthiazol-5(2H)-ylidene]ethyl phosphate + 4-amino-2-methyl-5-(diphosphooxymethyl)pyrimidine + 2 H(+) = thiamine phosphate + CO2 + diphosphate [RHEA:47844]
  4-methyl-5-(2-phosphooxyethyl)-thiazole + 4-amino-2-methyl-5-(diphosphooxymethyl)pyrimidine + H(+) = thiamine phosphate + diphosphate [RHEA:22328]
  2-(2-carboxy-4-methylthiazol-5-yl)ethyl phosphate + 4-amino-2-methyl-5-(diphosphooxymethyl)pyrimidine + 2 H(+) = thiamine phosphate + CO2 + diphosphate [RHEA:47848]

Sub-pathway: thiamine diphosphate from thiamine phosphate
Step 1 of 1: thiamine-phosphate kinase (EC 2.7.4.16). Genes: thiL (GA0061070_103153, A0A1C4F5R7)
  thiamine phosphate + ATP = thiamine diphosphate + ADP [RHEA:15913]

Not placed at a step:
Member: tRNA uracil 4-sulfurtransferase (EC 2.8.1.4). Genes: thiI (GA0061070_103147, A0A1C4F5L7)
  [ThiI sulfur-carrier protein]-S-sulfanyl-L-cysteine + a uridine in tRNA + 2 reduced [2Fe-2S]-[ferredoxin] + ATP + H(+) = [ThiI sulfur-carrier protein]-L-cysteine + a 4-thiouridine in tRNA + 2 oxidized [2Fe-2S]-[ferredoxin] + AMP + diphosphate [RHEA:24176]
  [ThiS sulfur-carrier protein]-C-terminal Gly-Gly-AMP + S-sulfanyl-L-cysteinyl-[cysteine desulfurase] + AH2 = [ThiS sulfur-carrier protein]-C-terminal-Gly-aminoethanethioate + L-cysteinyl-[cysteine desulfurase] + A + AMP + 2 H(+) [RHEA:43340]
Member: phosphomethylpyrimidine synthase (EC 4.1.99.17). Genes: thiC (GA0061070_106715, A0A1C4GGF8)
  5-amino-1-(5-phospho-beta-D-ribosyl)imidazole + S-adenosyl-L-methionine = 4-amino-2-methyl-5-(phosphooxymethyl)pyrimidine + CO + 5'-deoxyadenosine + formate + L-methionine + 3 H(+) [RHEA:24840]
Member: thiazole synthase (EC 2.8.1.10). Genes: thiG (GA0061070_106719, A0A1C4GHE6)
  [ThiS sulfur-carrier protein]-C-terminal-Gly-aminoethanethioate + 2-iminoacetate + 1-deoxy-D-xylulose 5-phosphate = [ThiS sulfur-carrier protein]-C-terminal Gly-Gly + 2-[(2R,5Z)-2-carboxy-4-methylthiazol-5(2H)-ylidene]ethyl phosphate + 2 H2O + H(+) [RHEA:26297]
Other members. Genes: GA0061070_100562 (A0A1C4AQ61)
